Tetrahydrobiopterin biosynthesis in Amphiprion ocellaris

Class: Cofactor biosynthesis. Proteins placed by automatic annotation (unreviewed entries).

Other members. Genes: PTS (A0A3Q1C4I2)
